MapMan bin: RNA biosynthesis > transcriptional regulation > transcriptional repression > PPD-KIX repressor complex > component PEAPOD
Species: Brassica rapa
Database: MapMan bin assignment (PLAZA 5.0)
Identifier: 15.5.51.7.1
Parent bin: RNA biosynthesis > transcriptional regulation > transcriptional repression > PPD-KIX repressor complex

Genes assigned to this bin (2):
- BraA01t02209Z
- BraA08t33131Z
